Organism: Flavobacterium alvei. Proteins placed by automatic annotation (unreviewed entries).

Sub-pathway: L-glutamate from L-proline
Step 2 of 2: L-glutamate gamma-semialdehyde dehydrogenase (EC 1.2.1.88). Genes: pruA (C3L50_02920, A0A2S5AFZ4)
  L-glutamate 5-semialdehyde + NAD(+) + H2O = L-glutamate + NADH + 2 H(+) [RHEA:30235]

Pathway: L-proline degradation into L-glutamate (amino-acid degradation) in Flavobacterium alvei.
